L-histidine biosynthesis in Azospirillum doebereinerae

Class: Amino-acid biosynthesis. Proteins placed by automatic annotation (unreviewed entries).

Sub-pathway: L-histidine from 5-phospho-alpha-D-ribose 1-diphosphate
Step 1 of 9: ATP phosphoribosyltransferase (EC 2.4.2.17). Genes: hisG (EJ913_12115, A0A3S0WVD2)
  1-(5-phospho-beta-D-ribosyl)-ATP + diphosphate = 5-phospho-alpha-D-ribose 1-diphosphate + ATP [RHEA:18473]
Step 2 of 9: phosphoribosyl-ATP diphosphatase (EC 3.6.1.31). Genes: hisE (EJ913_08865, A0A3S0XCH5), hisE (EJ913_14290, A0A3S1CGT6), hisE (EJ913_14020, A0A433J7Z8)
  1-(5-phospho-beta-D-ribosyl)-ATP + H2O = 1-(5-phospho-beta-D-ribosyl)-5'-AMP + diphosphate + H(+) [RHEA:22828]
Step 3 of 9: phosphoribosyl-AMP cyclohydrolase (EC 3.5.4.19); phosphoribosyl-ATP diphosphatase (EC 3.6.1.31). Genes: hisI (EJ913_03335, A0A3S0XDG6)
  1-(5-phospho-beta-D-ribosyl)-5'-AMP + H2O = 1-(5-phospho-beta-D-ribosyl)-5-[(5-phospho-beta-D-ribosylamino)methylideneamino]imidazole-4-carboxamide [RHEA:20049]
  1-(5-phospho-beta-D-ribosyl)-ATP + H2O = 1-(5-phospho-beta-D-ribosyl)-5'-AMP + diphosphate + H(+) [RHEA:22828]
Step 4 of 9: 1-(5-phosphoribosyl)-5-[(5-phosphoribosylamino)methylideneamino]imidazole-4-carboxamide isomerase (EC 5.3.1.16). Genes: hisA (EJ913_08875, A0A3S0V2C5)
  1-(5-phospho-beta-D-ribosyl)-5-[(5-phospho-beta-D-ribosylamino)methylideneamino]imidazole-4-carboxamide = 5-[(5-phospho-1-deoxy-D-ribulos-1-ylimino)methylamino]-1-(5-phospho-beta-D-ribosyl)imidazole-4-carboxamide [RHEA:15469]
Step 5 of 9: imidazole glycerol-phosphate synthase (EC 4.3.2.10). Genes: hisF (EJ913_08870, A0A433JBE0)
  5-[(5-phospho-1-deoxy-D-ribulos-1-ylimino)methylamino]-1-(5-phospho-beta-D-ribosyl)imidazole-4-carboxamide + L-glutamine = D-erythro-1-(imidazol-4-yl)glycerol 3-phosphate + 5-amino-1-(5-phospho-beta-D-ribosyl)imidazole-4-carboxamide + L-glutamate + H(+) [RHEA:24793]
Step 5 of 9: imidazole glycerol-phosphate synthase (EC 4.3.2.10); glutaminase (EC 3.5.1.2). Genes: hisH (EJ913_08885, A0A3S0X0H5)
  5-[(5-phospho-1-deoxy-D-ribulos-1-ylimino)methylamino]-1-(5-phospho-beta-D-ribosyl)imidazole-4-carboxamide + L-glutamine = D-erythro-1-(imidazol-4-yl)glycerol 3-phosphate + 5-amino-1-(5-phospho-beta-D-ribosyl)imidazole-4-carboxamide + L-glutamate + H(+) [RHEA:24793]
  L-glutamine + H2O = L-glutamate + NH4(+) [RHEA:15889]
Step 6 of 9: imidazoleglycerol-phosphate dehydratase (EC 4.2.1.19). Genes: hisB (EJ913_08890, A0A433JBE6)
  D-erythro-1-(imidazol-4-yl)glycerol 3-phosphate = 3-(imidazol-4-yl)-2-oxopropyl phosphate + H2O [RHEA:11040]
Step 7 of 9: histidinol-phosphate transaminase (EC 2.6.1.9). Genes: hisC (EJ913_21790, A0A433J495), hisC (EJ913_03305, A0A433JDL7)
  L-histidinol phosphate + 2-oxoglutarate = 3-(imidazol-4-yl)-2-oxopropyl phosphate + L-glutamate [RHEA:23744]
Step 8 of 9: histidinol-phosphatase (EC 3.1.3.15). Genes: hisN (EJ913_04310, A0A433JDX0)
  L-histidinol phosphate + H2O = L-histidinol + phosphate [RHEA:14465]
Step 9 of 9: histidinol dehydrogenase (EC 1.1.1.23). Genes: hisD (EJ913_12110, A0A3S0XBF6)
  L-histidinol + 2 NAD(+) + H2O = L-histidine + 2 NADH + 3 H(+) [RHEA:20641]

Not placed at a step:
Other members. Genes: hisZ (EJ913_24220, A0A433J2V1)
